Succinyl-CoA degradation in Sarcophilus harrisii

Class: Ketone metabolism. Proteins placed by automatic annotation (unreviewed entries).

Sub-pathway: acetoacetyl-CoA from succinyl-CoA
Step 1 of 1: 3-oxoacid CoA-transferase (EC 2.8.3.5). Genes: OXCT1 (G3VXI6)
  a 3-oxo acid + succinyl-CoA = a 3-oxoacyl-CoA + succinate [RHEA:24564]
Step 1 of 1: 3-oxoacid CoA-transferase (EC 2.8.3.5). Genes: OXCT1 (A0A7N4PRK5)
  a 3-oxo acid + succinyl-CoA = a 3-oxoacyl-CoA + succinate [RHEA:24564]
  acetoacetate + succinyl-CoA = acetoacetyl-CoA + succinate [RHEA:25480]
